A KEGG organism pathway
Organism: Ceratina calcarata (carpenter bee) (Eukaryotes > Animals > Insects > Hymenoptera)
The steps and any description are KEGG's general ones. This genome's genes are matched to them by orthology.

[Reactions]
(Glc)3 (GlcNAc)2 (Man)9 (PP-Dol)1 + Protein asparagine => Dolichyl diphosphate + (Glc)3 (GlcNAc)2 (Man)9 (Asn)1. Protein asparagine + G00008 <=> Dolichyl diphosphate + G00009 (R05976, EC 2.4.99.18). Catalysed by dolichyl-diphosphooligosaccharide---protein glycosyltransferase subunit 4: 108626734; dolichyl-diphosphooligosaccharide---protein glycosyltransferase: Stt3A (108624314), Stt3B (108632023); dolichyl-diphosphooligosaccharide---protein glycosyltransferase subunit 1 (ribophorin I): 113464713; dolichyl-diphosphooligosaccharide---protein glycosyltransferase subunit 2 (ribophorin II): OstDelta (108622376); dolichyl-diphosphooligosaccharide---protein glycosyltransferase subunit DAD1/OST2: Dad1 (108629858); dolichyl-diphosphooligosaccharide---protein glycosyltransferase subunit DDOST/WBP1: Ost48 (108624946); dolichyl-diphosphooligosaccharide---protein glycosyltransferase subunit MAGT1/TUSC3: Ostgamma (108622236); oligosaccharyltransferase complex subunit OSTC: 108630244; transmembrane protein 258: kud (108625694); dolichyl-diphosphooligosaccharide--protein glycosyltransferase subunit KCP2: 108630239.
(GlcNAc)2 (Man)9 (Asn)1 => (GlcNAc)2 (Man)8 (Asn)1. H2O + G00011 <=> D-Mannose + G10694 (R06722, EC 3.2.1.209). Catalysed by endoplasmic reticulum Man9GlcNAc2 1,2-alpha-mannosidase: alpha-Man-Ib (108622226).
(GlcNAc)2 (Man)8 (Asn)1 => (GlcNAc)2 (Man)5 (Asn)1. G10694 + 3 H2O <=> G00012 + 3 D-Mannose (R12479, EC 3.2.1.113). Catalysed by mannosyl-oligosaccharide alpha-1,2-mannosidase: alpha-Man-Ia (108624370).
(GlcNAc)2 (Man)5 (Asn)1 => (GlcNAc)3 (Man)5 (Asn)1. UDP-N-acetyl-D-glucosamine + G00012 <=> UDP + G00013 (R05983, EC 2.4.1.101). Catalysed by alpha-1,3-mannosyl-glycoprotein beta-1,2-N-acetylglucosaminyltransferase: Mgat1 (108630178).
(GlcNAc)3 (Man)5 (Asn)1 => (GlcNAc)3 (Man)3 (Asn)1. G00013 + 2 H2O <=> G00014 + 2 alpha-D-Mannose (R05984, EC 3.2.1.114). Catalysed by alpha-mannosidase II: alpha-Man-IIa (108623658).
(GlcNAc)3 (Man)3 (Asn)1 => (GlcNAc)4 (Man)3 (Asn)1. UDP-N-acetyl-D-glucosamine + G00014 <=> UDP + G00015 (R05985, EC 2.4.1.143). Catalysed by alpha-1,6-mannosyl-glycoprotein beta-1,2-N-acetylglucosaminyltransferase: Mgat2 (108630784).
(GlcNAc)4 (Man)3 (Asn)1 => Core fucose. GDP-L-fucose + G00015 <=> GDP + Core fucose (R05988, EC 2.4.1.68). Catalysed by glycoprotein 6-alpha-L-fucosyltransferase: FucT6 (108627229).
(GlcNAc)4 (Man)3 (Xyl)1 (Asn)1 => (GlcNAc)4 (LFuc)1 (Man)3 (Xyl)1 (Asn)1. GDP-L-fucose + G00179 <=> GDP + G13056 (R09318, EC 2.4.1.214). Catalysed by glycoprotein 3-alpha-L-fucosyltransferase: FucTA (108633042).
(GlcNAc)3 (Man)3 (Asn)1 => (GlcNAc)3 (LFuc)1 (Man)3 (Asn)1. GDP-L-fucose + G00014 <=> GDP + G10770 (R09319, EC 2.4.1.68). Catalysed by glycoprotein 6-alpha-L-fucosyltransferase: FucT6.
(Gal)1 (GlcNAc)3 (LFuc)1 (Man)3 (Asn)1 => (Gal)1 (GlcNAc)2 (LFuc)1 (Man)3 (Asn)1. G13057 + H2O <=> N-Acetyl-D-glucosamine + G13058 (R09323, EC 3.2.1.52). Catalysed by hexosaminidase: 108622251, 108625485.
(Gal)1 (GlcNAc)2 (LFuc)1 (Man)3 (Asn)1 => (Gal)1 (GlcNAc)2 (LFuc)2 (Man)3 (Asn)1. GDP-L-fucose + G13058 <=> GDP + G13059 (R09324, EC 2.4.1.-). Catalysed by alpha-1,3-fucosyltransferase: FucTC (108625809).
(GlcNAc)3 (LFuc)1 (Man)3 (Asn)1 => (GlcNAc)3 (LFuc)2 (Man)3. GDP-L-fucose + G10770 <=> GDP + G05477 (R11318, EC 2.4.1.214). Catalysed by glycoprotein 3-alpha-L-fucosyltransferase: FucTA.
(GlcNAc)3 (LFuc)2 (Man)3 => (GlcNAc)2 (LFuc)2 (Man)3 (Asn)1. G05477 + H2O <=> G10920 + N-Acetyl-D-glucosamine (R11317, EC 3.2.1.52). Catalysed by beta-hexosaminidase Fdl: fdl (108625421).
UDP-N-acetyl-D-glucosamine + N-Acetyl-D-glucosaminyldiphosphodolichol <=> UDP + N,N'-Chitobiosyldiphosphodolichol (R05970, EC 2.4.1.141). Catalysed by beta-1,4-N-acetylglucosaminyltransferase: Alg13 (108624206); beta-1,4-N-acetylglucosaminyltransferase: Alg14 (113464495).
GDP-D-mannose + N,N'-Chitobiosyldiphosphodolichol <=> GDP + G00003 (R05972, EC 2.4.1.142). Catalysed by beta-1,4-mannosyltransferase: 108629365.
GDP-D-mannose + G00003 <=> GDP + G00004 (R05973, EC 2.4.1.132). Catalysed by alpha-1,3/alpha-1,6-mannosyltransferase: Alg2 (108626003).
UDP-N-acetyl-D-glucosamine + G00015 <=> UDP + G00020 (R05987, EC 2.4.1.145). Catalysed by alpha-1,3-mannosylglycoprotein beta-1,4-N-acetylglucosaminyltransferase A/B: Mgat4a (108625778).
G00005 + GDP-D-mannose <=> G10526 + GDP (R06127, EC 2.4.1.131). Catalysed by alpha-1,2-mannosyltransferase: 108629172.
G10526 + GDP-D-mannose <=> G00006 + GDP (R06128, EC 2.4.1.131). Catalysed by alpha-1,2-mannosyltransferase: 108629172.
GDP-D-mannose + G00004 <=> GDP + G00005 (R06238, EC 2.4.1.257). Catalysed by alpha-1,3/alpha-1,6-mannosyltransferase: Alg2.
Dolichyl phosphate D-mannose + G00006 <=> Dolichyl phosphate + G10595 (R06258, EC 2.4.1.258). Catalysed by alpha-1,3-mannosyltransferase: Alg3 (113464335).
Dolichyl phosphate D-mannose + G10596 <=> Dolichyl phosphate + G10597 (R06260, EC 2.4.1.260). Catalysed by alpha-1,6-mannosyltransferase: Alg12 (108623949).
Dolichyl phosphate D-mannose + G10597 <=> Dolichyl phosphate + G00007 (R06261, EC 2.4.1.261). Catalysed by alpha-1,2-mannosyltransferase: Alg9 (108622699).

[Interactions and regulation (reference wiring, genes placed by orthology)]
alpha-Man-Ib is linked to alpha-Man-Ia (relation type not given).
alpha-Man-Ia is linked to Mgat1 (relation type not given).
Mgat1 is linked to alpha-Man-IIa (relation type not given).
alpha-Man-IIa is linked to Mgat2 (relation type not given).
FucTA is linked to Hexo1 (relation type not given).

[Other genes on the map]
Hexo1 (108631104): chitooligosaccharidolytic beta-N-acetylglucosaminidase [K12373; EC 3.2.1.52]

The pathway described above: Various types of N-glycan biosynthesis - Ceratina calcarata (carpenter bee)
KEGG pathway ccal00513
Class: Metabolism > Glycan biosynthesis and metabolism

[Modules complete in this genome]
N-glycosylation by oligosaccharyltransferase (M00072)
